A KEGG organism pathway
Organism: Streptomyces gobiensis (Prokaryotes > Bacteria > Actinomycetota > Streptomyces)
Genes are placed on KEGG's reference pathway by orthology. The organism may not use every step.

[Reactions]
* 2-Oxo-3-hydroxy-4-phosphobutanoate <=> O-Phospho-4-hydroxy-L-threonine. O-Phospho-4-hydroxy-L-threonine + 2-Oxoglutarate <=> 2-Oxo-3-hydroxy-4-phosphobutanoate + L-Glutamate (R05085, EC 2.6.1.52). Catalysed by phosphoserine aminotransferase: serC (test1122_10265).
* Pyridoxine phosphate => Pyridoxal phosphate. Pyridoxine phosphate + Oxygen <=> Hydrogen peroxide + Pyridoxal phosphate (R00278, EC 1.4.3.5). Catalysed by pyridoxamine 5'-phosphate oxidase: pdxH (test1122_10150).
* D-Ribose 5-phosphate + D-Glyceraldehyde 3-phosphate + L-Glutamine => Pyridoxal phosphate. D-Ribose 5-phosphate + D-Glyceraldehyde 3-phosphate + L-Glutamine <=> Pyridoxal phosphate + L-Glutamate + 3 H2O + Orthophosphate (R10089, EC 4.3.3.6). Catalysed by pyridoxal 5'-phosphate synthase pdxS subunit: pdxS (test1122_00780); pyridoxal 5'-phosphate synthase pdxT subunit: pdxT (test1122_00775).
* O-Phospho-4-hydroxy-L-threonine => 4-Hydroxy-L-threonine. O-Phospho-4-hydroxy-L-threonine + H2O <=> 4-Hydroxy-L-threonine + Orthophosphate (R05086, EC 4.2.3.1). Catalysed by threonine synthase: thrC (test1122_10470), thrC (test1122_19280).
* Pyridoxine <=> Pyridoxal. Pyridoxine + Oxygen <=> Pyridoxal + Hydrogen peroxide (R01711, EC 1.4.3.5). Catalysed by pyridoxamine 5'-phosphate oxidase: pdxH.
* Pyridoxamine phosphate => Pyridoxal phosphate. Pyridoxamine phosphate + H2O + Oxygen <=> Pyridoxal phosphate + Ammonia + Hydrogen peroxide (R00277, EC 1.4.3.5). Catalysed by pyridoxamine 5'-phosphate oxidase: pdxH.
* Pyridoxamine <=> Pyridoxal. Pyridoxamine + H2O + Oxygen <=> Pyridoxal + Ammonia + Hydrogen peroxide (R01710, EC 1.4.3.5). Catalysed by pyridoxamine 5'-phosphate oxidase: pdxH.

Name of this pathway: Vitamin B6 metabolism - Streptomyces gobiensis
KEGG pathway sgob00750
Class: Metabolism > Metabolism of cofactors and vitamins

[Modules complete in this genome]
* Pyridoxal phosphate biosynthesis, R5P + glyceraldehyde-3P + glutamine => pyridoxal-P (M00916)
